Organism: Prunus avium
Source: SweetcherryCyc enzyme list, placed on PMN pathways by enzyme name (computationally predicted pathway/genome database)

Reactions in order:
1. 3 H+ + (E)-4-coumaroyl-CoA + 3 malonyl-CoA => naringenin chalcone + 3 CO2 + 4 coenzyme A (EC 2.3.1.74)
   enzyme: naringenin-chalcone synthase, encoded by PAV_SC0000045.1_G280.1.MK, PAV_SC0000045.1_G350.1.MK, PAV_SC0009537.1_G010.1.MK
2. naringenin chalcone => (2S)-naringenin (EC 5.5.1.6)
   enzyme: Chalcone isomerase, encoded by PAV_SC0005746.1_G030.1.MK, PAV_SC0007510.1_G020.1.MK, PAV_SC0000095.1_G1560.1.MK, PAV_CO4079397.1_G010.1.MK, PAV_SC0000554.1_G2230.1.MK
3. (2S)-naringenin + dioxygen + NADPH => (2S)-eriodictyol + NADP+ + H2O (EC 1.14.14.82)
   enzyme: flavonoid 3'-monooxygenase, encoded by PAV_SC0000652.1_G570.1.MK, PAV_SC0000652.1_G610.1.MK, PAV_SC0000877.1_G1900.1.BR, PAV_SC0000129.1_G1090.1.MK, PAV_SC0000129.1_G1100.1.BR, PAV_SC0000129.1_G1130.1.BR, PAV_SC0000129.1_G1140.1.MK, PAV_SC0000129.1_G1180.1.MK, PAV_SC0000358.1_G010.1.MK, PAV_SC0000586.1_G760.1.MK
4. (2S)-eriodictyol + dioxygen + 2-oxoglutarate => (+)-taxifolin + CO2 + succinate (EC 1.14.11.9)
   no enzyme is linked to this step in the database
5. (+)-taxifolin + 2-oxoglutarate + dioxygen => quercetin + succinate + CO2 + H2O (EC 1.14.20.6)
   enzyme: Flavonol synthase, encoded by PAV_SC0001217.1_G200.1.MK, PAV_SC0001587.1_G160.1.MK, PAV_SC0000379.1_G070.1.BR, PAV_SC0002863.1_G010.1.MK, PAV_SC0003470.1_G040.1.MK, PAV_SC0000030.1_G1310.1.MK, PAV_SC0000030.1_G1320.1.MK, PAV_SC0000030.1_G1340.1.MK
   enzyme: quercetin synthase, encoded by PAV_SC0000379.1_G050.1.BR, PAV_SC0000493.1_G070.1.MK
6. H+ + (2S)-eriodictyol + NADPH + dioxygen => (2S)-dihydrotricetin + NADP+ + H2O (EC 1.14.13.88)
   no enzyme is linked to this step in the database
   follows step 3
7. (2S)-eriodictyol + 2-oxoglutarate + dioxygen => luteolin + succinate + CO2 + H2O (EC 1.14.11.22)
   no enzyme is linked to this step in the database
   follows step 3
8. (2S)-naringenin + 2-oxoglutarate + dioxygen => (+)-dihydrokaempferol + succinate + CO2 (EC 1.14.11.9)
   no enzyme is linked to this step in the database
   follows step 2
9. (+)-dihydrokaempferol + 2-oxoglutarate + dioxygen => kaempferol + succinate + CO2 + H2O + H+ (EC 1.14.11.23)
   enzyme: Flavonol synthase, encoded by PAV_SC0001217.1_G200.1.MK, PAV_SC0001587.1_G160.1.MK, PAV_SC0000379.1_G070.1.BR, PAV_SC0002863.1_G010.1.MK, PAV_SC0003470.1_G040.1.MK, PAV_SC0000030.1_G1310.1.MK, PAV_SC0000030.1_G1320.1.MK, PAV_SC0000030.1_G1340.1.MK
10. (2S)-naringenin + 2-oxoglutarate + dioxygen => apigenin + succinate + CO2 + H2O + H+ (EC 1.14.11.22)
   no enzyme is linked to this step in the database
   follows step 2

Genes (28): PAV_SC0000045.1_G280.1.MK, PAV_SC0000045.1_G350.1.MK, PAV_SC0009537.1_G010.1.MK, PAV_SC0005746.1_G030.1.MK, PAV_SC0007510.1_G020.1.MK, FAP3, FAP2, PAV_SC0000554.1_G2230.1.MK, PAV_SC0000652.1_G570.1.MK, PAV_SC0000652.1_G610.1.MK, PAV_SC0000877.1_G1900.1.BR, PAV_SC0000129.1_G1090.1.MK, PAV_SC0000129.1_G1100.1.BR, PAV_SC0000129.1_G1130.1.BR, PAV_SC0000129.1_G1140.1.MK, PAV_SC0000129.1_G1180.1.MK, PAV_SC0000358.1_G010.1.MK, PAV_SC0000586.1_G760.1.MK, PAV_SC0001217.1_G200.1.MK, PAV_SC0001587.1_G160.1.MK, PAV_SC0000379.1_G050.1.BR, PAV_SC0000379.1_G070.1.BR, PAV_SC0000493.1_G070.1.MK, PAV_SC0002863.1_G010.1.MK, PAV_SC0003470.1_G040.1.MK, PAV_SC0000030.1_G1310.1.MK, PAV_SC0000030.1_G1320.1.MK, PAV_SC0000030.1_G1340.1.MK

The pathway described above is: flavonoid biosynthesis (in equisetum)

Identifier: PWY-6787
Pathway class: Flavonoid Biosynthesis
Evidence in the reference record: computational

Summary (from the reference record of this pathway):
Flavonoids are secondary metabolites formed from phenylpropanoid and fatty acid derivatives and have important functions, acting as UV-B protectors [PMID 11724379], attractors of pollinators and seed dispersers, insect feeding attractors, anti-feedants, signal molecules in legume-rhizobium bacteria interactions [PMID 3738520], and fungicides. Flavonoids have also received a lot of attention due to their effect of human health. In some plant species, flavonoids are required for fertility, but this is not the case in Arabidopsis [PMID 8672888]. Biosynthesis is thought to occur in the cytoplasm through enzymes that are associated with the endoplasmatic reticulum membranes [PMID 3321063] where the enzymes form a large, macromolecular complex [PMID 10536025]. The structure of the major flavonoids in Arabidopsis have recently been described [PMID 10514319]. Under greenhouse conditions, only kaempferol glycosides accumulate in Arabidopsis. With higher UV exposure, quercetin metabolites can be detected as well [PMID 10514319]. Most flavonoids accumulate in the vacuole, the cuticular wax and in the cell wall [PMID 10975502]. Flavonoids are secondary metabolites formed from phenylpropanoid and fatty acid derivatives and have important functions, acting as UV-B protectors [PMID 11724379], attractors of pollinators and seed dispersers, insect feeding attractors, anti-feedants, signal molecules in legume-rhizobium bacteria interactions [PMID 3738520], and fungicides. Flavonoids have also received a lot of attention due to their effect of human health. In some plant species, flavonoids are required for fertility, but this is not the case in Arabidopsis [PMID 8672888]. Biosynthesis is thought to occur in the cytoplasm through enzymes that are associated with the endoplasmic reticulum membranes [PMID 3321063] where the enzymes form a large, macromolecular complex [PMID 10536025]. The structure of the major flavonoids in Arabidopsis have recently been described [PMID 10514319]. Under greenhouse conditions, only kaempferol glycosides accumulate in Arabidopsis. With higher UV exposure, quercetin metabolites can be detected as well [PMID 10514319]. Most flavonoids accumulate in the vacuole, the cuticular wax and in the cell wall [PMID 10975502]. Flavonoids constitute a relatively diverse family of aromatic molecules that are derived from Phenylalanine and malonyl-coenzyme A (CoA; via the fatty acidic pathway). [PMID 11402179] There are six major subgroups found in most higher plants: the chalcones, flavones, flavonols, flavandiols, anthocyanins, and condensed tannins (proanthocyanidins); a seventh group, the aurones, are not ubiquitos. Isoflavonoids are found mostly in legumes but also in a small number of non-legume plants and another specialized form of flavonoids, the phlobaphenes (monomers: 3-deoxyanthocyanins), have been detected in only a few species so far. Stilbenes, closely related to flavonoids, are synthesized by yet another group of unrelated species. About this pathway Equisetum arvense L (horsetail) grows in moist areas of temperate regions. The shoot has high levels of silicate and has been traditionally used as a cleansing agent. It is also used for a wide range of medicinal uses as it has a number of secondary metabolites that are bioactive agents[PMID 21301385]. The infertile shoots posses high levels of flavonoids, caffeic esters and complex glucosides. The fertile portion or the sporophyte lacks flavonoids. The equisetum flavonoids were shown to have antioxidant, germination-inhibitory and hepatoprotective effects [PMID 20170379], [PMID 20011829]. The protoflavones; protoapigenin and protogenkwaninare are promising anticarcinogenic agents. This pathway shows the flavonoid biosynthesis in infertile shoots of horsetail. 2-oxoglutarate-dependent dioxygenases convert flavonones, like NAR or eriodictyol, to flavones, dihydroflavonols and flavonols. The expression of flavone synthase I was demonstrated for the first time to occur in a plant taxon outside of Apiaceae [PMID 21353683].
